Organism: Salinimonas sediminis N102, genome GCF_003429285.1 (Gammaproteobacteria); 9 of 10 orthologous groups of one pathway present.

- PyrB, Asparta (COG0540; Hte carbamoyltransferase, catalytic subunit): D0Y50_RS01580 (WP_108565711.1, 338 aa)
- PyrC, Dihydroorotase (COG0418; EC 3.5.2.3): D0Y50_RS17505 (WP_232366298.1, 280 aa), D0Y50_RS19820 (WP_232366297.1, 74 aa)
  (S)-dihydroorotate + H2O = N-carbamoyl-L-aspartate + H(+)
- PyrD, Dihydroorotate dehydrogenase (COG0167; EC 1.3.5.2): D0Y50_RS09470 (WP_117316638.1, 335 aa)
  (S)-dihydroorotate + a quinone = orotate + a quinol
- PyrE, Orotate phosphoribosyltransferase (COG0461; EC 2.4.2.10): D0Y50_RS00210 (WP_117314897.1, 213 aa)
  orotidine 5'-phosphate + diphosphate = orotate + 5-phospho-alpha-D-ribose 1-diphosphate
- PyrF, Orotidine-5'-phosphate decarboxylase (COG0284; EC 4.1.1.23): D0Y50_RS10690 (WP_117316937.1, 238 aa)
  orotidine 5'-phosphate + H(+) = UMP + CO2
- Adk, Adenylate kinase (COG0563; EC 2.7.4.3): D0Y50_RS12650 (WP_108569047.1, 214 aa)
  AMP + ATP = 2 ADP
- PyrH, Uridylate kinase (COG0528; EC 2.7.4.22): D0Y50_RS04365 (WP_108567922.1, 245 aa)
  UMP + ATP = UDP + ADP
- Ndk, Nucleoside diphosphate kinase (COG0105; EC 2.7.4.6): D0Y50_RS13525 (WP_108565985.1, 143 aa)
  (1) a ribonucleoside 5'-diphosphate + ATP = a ribonucleoside 5'-triphosphate + ADP. (2) a 2'-deoxyribonucleoside 5'-diphosphate + ATP = a 2'-deoxyribonucleoside 5'-triphosphate + ADP
- PyrG, CTP synthase (UTP-ammonia lyase) (COG0504; EC 6.3.4.2): D0Y50_RS03995 (WP_108568210.1, 543 aa)
  UTP + L-glutamine + ATP + H2O = CTP + L-glutamate + ADP + phosphate + 2 H(+)
Not found in this genome: AllB (COG0044)

Pathway or system: Pyrimidine biosynthesis.
